Organism: Oryza punctata
Source: OpunctataCyc enzyme list, placed on PMN pathways by enzyme name (computationally predicted pathway/genome database)

Reactions in order:
1. UDP-α-D-glucose + D-glucopyranose 6-phosphate => α,α-trehalose 6-phosphate + UDP + H+ (EC 2.4.1.15)
   enzyme: trehalose-6-phosphate synthase, encoded by OPUNC01G29580, OPUNC08G13200, OPUNC08G14420, OPUNC09G07070, OPUNC09G07900, OPUNC09G09490, OPUNC02G32580, OPUNC03G08650, OPUNC05G20390, OPUNC05G20470, OPUNC01G15940
2. α,α-trehalose 6-phosphate + H2O => α,α-trehalose + phosphate (EC 3.1.3.12)
   enzyme: trehalose-6-phosphate phosphatase, encoded by OPUNC08G10600, OPUNC01G29580, OPUNC08G13200, OPUNC08G13430, OPUNC09G06700, OPUNC09G07070, OPUNC09G07900, OPUNC10G16380, OPUNC02G24410, OPUNC02G30260, OPUNC02G32580, OPUNC03G08650, OPUNC03G18630, OPUNC04G18760, OPUNC06G07460, OPUNC01G15940, OPUNC07G13400, OPUNC07G21380, OPUNC07G21670

Genes (23): OPUNC01G29580, OPUNC08G13200, OPUNC08G14420, OPUNC09G07070, OPUNC09G07900, OPUNC09G09490, OPUNC02G32580, OPUNC03G08650, OPUNC05G20390, OPUNC05G20470, OPUNC01G15940, OPUNC08G10600, OPUNC08G13430, OPUNC09G06700, OPUNC10G16380, OPUNC02G24410, OPUNC02G30260, OPUNC03G18630, OPUNC04G18760, OPUNC06G07460, OPUNC07G13400, OPUNC07G21380, OPUNC07G21670

Pathway name: trehalose biosynthesis I

Identifier: TRESYN-PWY
Synonyms: trehalose biosynthesis
Pathway class: Trehalose Biosynthesis
Linked pathways: α,α-trehalose -> trehalose degradation II (cytosolic)
Evidence in the reference record: experimental

Summary (from the reference record of this pathway):
General Information: α,α-trehalose is a disaccharide widespread among microorganisms and invertebrates [PMID 4377836], where it plays a role in stress protection, particularly with regard to desiccation, freezing, and heat stress [PMID 2256682, 9302019]. Until recently, it was thought that plants did not produce trehalose. However, using GC-MS and NMR analysis, trehalose was shown to be produced in Arabidopsis [PMID 11520870]. In fact, an Arabidopsis mutant with a T-DNA insertion disrupting AtTPS1 is embryo lethal, indicating that trehalose synthesis plays an essential role in plants [PMID 11851922]. The biosynthesis pathway is the same for all species and comprises two steps: the formation of α,α-trehalose 6-phosphate from glucose and glucose 6-phosphate by a trehalose-6-phosphate synthase (TPS) and the conversion of this compound into trehalose by a trehalose-phosphatase (TPP). In Arabidopsis, a large number of genes were shown to be structurally related to both TPSs and TPPs [PMID 11701378], however, only a handful have been shown so far to possess those activities [PMID 11520870].
